Pathway: Protein export - Ottowia testudinis
KEGG pathway otd03060
Organism: Ottowia testudinis (Prokaryotes > Bacteria > Betaproteobacteria > Ottowia)
Genes are placed on KEGG's reference pathway by orthology. The organism may not use every step.
Class: Genetic Information Processing > Folding, sorting and degradation

The protein export is the active transport of proteins from the cytoplasm to the exterior of the cell, or to the periplasmic compartment in Gram-negative bacteria. The sec dependent pathway is the general protein export system that transports newly synthesized proteins into or across the cell membrane. The translocation channel is formed from a conserved trimeric membrane protein complex, called the Sec61/SecY complex. The twin-arginine translocation (Tat) pathway is another protein transport system that transports folded proteins in bacteria, archaea, and chloroplasts. Many Tat systems comprise three functionally different membrane proteins, TatA, TatB, and TatC, but TatA and TatE seem to have overlapping functions, with TatA having by far the more important role.

## Genes
* secY (J1M35_03035): preprotein translocase subunit SecY [K03076]
* secE (J1M35_18565): preprotein translocase subunit SecE [K03073]
* secG (J1M35_07965): preprotein translocase subunit SecG [K03075]
* secD (J1M35_01445): protein translocase subunit SecD [K03072]
* secF (J1M35_01450): protein translocase subunit SecF [K03074]
* yajC (J1M35_01440): preprotein translocase subunit YajC [K03210]
* yidC (J1M35_20505): membrane protein insertase YidC [K03217]
* secA (J1M35_04120): preprotein translocase subunit SecA [K03070; EC 7.4.2.8]
* secB (J1M35_16800): protein-export chaperone SecB [K03071]
* ffh (J1M35_17235): signal recognition particle protein [K03106; EC 3.6.5.4]
* ffs (J1M35_13895): signal recognition particle sRNA small type [K01983]
* ftsY (J1M35_07415): signal recognition particle-docking protein FtsY [K03110]
* tatA (J1M35_04045): Sec-independent protein translocase subunit TatA [K03116]
* tatB (J1M35_04050): Sec-independent protein translocase subunit TatB [K03117]
* tatC (J1M35_04055): twin-arginine translocase subunit TatC [K03118]
* lepB (J1M35_11940): signal peptidase I [K03100; EC 3.4.21.89]
* J1M35_06120: lipoprotein signal peptidase [K03101; EC 3.4.23.36]
